AGORA2 Clostridium ihumii AP5: Galactose metabolism
Organism: Clostridium ihumii AP5
3 reactions and 2 genes.

reaction | equation | compartment | EC | gene rule | PMID
GALT: Galactose-1-Phosphate Uridylyltransferase | D-galactopyranose 1-phosphate + H+ + UTP <=> Diphosphate + UDP-D-galactose(2-) | cytosol | 2.7.7.10, 2.7.7.64 | BN346_RS08285 | -
UDPG4E: UDPglucose 4-Epimerase | UDPglucose <=> UDP-D-galactose(2-) | cytosol | 5.1.3.2 | BN346_RS10595 | -
GALU: UTP-Glucose-1-Phosphate Uridylyltransferase | D-Glucose 1-phosphate + H+ + UTP <=> Diphosphate + UDPglucose | cytosol | 2.7.7.9 | - | -